Glycogen biosynthesis in Pontivivens marinum

Class: Glycan biosynthesis. Proteins placed by automatic annotation (unreviewed entries).

Member: glucose-1-phosphate adenylyltransferase (EC 2.7.7.27). Genes: glgC (SAMN06273572_10332, A0A2C9CRX3)
  alpha-D-glucose 1-phosphate + ATP + H(+) = ADP-alpha-D-glucose + diphosphate [RHEA:12120]
Member: starch synthase (EC 2.4.1.21). Genes: glgA (SAMN06273572_10331, A0A2C9CRM8)
  [(1->4)-alpha-D-glucosyl](n) + ADP-alpha-D-glucose = [(1->4)-alpha-D-glucosyl](n+1) + ADP + H(+) [RHEA:18189]
Other members. Genes: glgB (SAMN06273572_10334, A0A2C9CUD8)
